Organism: Spiroplasma clarkii. Proteins placed by automatic annotation (unreviewed entries).

Member: N-acetylmuramic acid 6-phosphate etherase (EC 4.2.1.126). Genes: murQ (SCLAR_v1c09270, A0A1Y0L1M8)
  N-acetyl-D-muramate 6-phosphate + H2O = N-acetyl-D-glucosamine 6-phosphate + (R)-lactate [RHEA:26410]

Pathway: N-acetylmuramate degradation (amino-sugar metabolism) in Spiroplasma clarkii.
